Citrate cycle (TCA cycle) - Chitinophaga horti
KEGG pathway chor00020
Organism: Chitinophaga horti (Prokaryotes > Bacteria > Bacteroidota > Chitinophaga)
Genes are placed on KEGG's reference pathway by orthology. The organism may not use every step.
Class: Metabolism > Carbohydrate metabolism

The citrate cycle (TCA cycle, Krebs cycle) is an important aerobic pathway for the final steps of the oxidation of carbohydrates and fatty acids. The cycle starts with acetyl-CoA, the activated form of acetate, derived from glycolysis and pyruvate oxidation for carbohydrates and from beta oxidation of fatty acids. The two-carbon acetyl group in acetyl-CoA is transferred to the four-carbon compound of oxaloacetate to form the six-carbon compound of citrate. In a series of reactions two carbons in citrate are oxidized to CO2 and the reaction pathway supplies NADH for use in the oxidative phosphorylation and other metabolic processes. The pathway also supplies important precursor metabolites including 2-oxoglutarate. At the end of the cycle the remaining four-carbon part is transformed back to oxaloacetate. According to the genome sequence data, many organisms seem to lack genes for the full cycle, but contain genes for specific segments.

Citrate cycle (TCA cycle, Krebs cycle) (module M00009, complete in this genome)
Step 1: Acetyl-CoA + Oxaloacetate <=> Citrate. Citrate + CoA <=> Acetyl-CoA + H2O + Oxaloacetate (R00351, EC 2.3.3.1). Catalysed by citrate synthase: MKQ68_00395.
Step 2: Citrate <=> Isocitrate. Citrate <=> cis-Aconitate + H2O (R01325, EC 4.2.1.3). Catalysed by aconitate hydratase: MKQ68_15515. Then: Isocitrate <=> cis-Aconitate + H2O (R01900, EC 4.2.1.3). Catalysed by aconitate hydratase: MKQ68_15515. Alternatively: Citrate <=> Isocitrate (R01324, EC 4.2.1.3). Catalysed by aconitate hydratase: MKQ68_15515.
Step 3: Isocitrate => 2-Oxoglutarate. Isocitrate + NADP+ <=> Oxalosuccinate + NADPH + H+ (R01899, EC 1.1.1.42). Catalysed by isocitrate dehydrogenase: MKQ68_16190, icd (MKQ68_16195). Then: Oxalosuccinate <=> 2-Oxoglutarate + CO2 (R00268, EC 1.1.1.42). Catalysed by isocitrate dehydrogenase: MKQ68_16190, icd. Alternatively: Isocitrate + NADP+ <=> 2-Oxoglutarate + CO2 + NADPH + H+ (R00267, EC 1.1.1.42). Catalysed by isocitrate dehydrogenase: MKQ68_16190, icd.
Step 4: 2-Oxoglutarate + Enzyme N6-(lipoyl)lysine => [Dihydrolipoyllysine-residue succinyltransferase] S-succinyldihydrolipoyllysine. 2-Oxoglutarate + Thiamin diphosphate <=> 3-Carboxy-1-hydroxypropyl-ThPP + CO2 (R00621, EC 1.2.4.2). Catalysed by 2-oxoglutarate dehydrogenase E1 component: MKQ68_17175. Then: 3-Carboxy-1-hydroxypropyl-ThPP + Enzyme N6-(lipoyl)lysine <=> [Dihydrolipoyllysine-residue succinyltransferase] S-succinyldihydrolipoyllysine + Thiamin diphosphate (R03316, EC 1.2.4.2). Catalysed by 2-oxoglutarate dehydrogenase E1 component: MKQ68_17175. Alternatively: 2-Oxoglutarate + Enzyme N6-(lipoyl)lysine <=> [Dihydrolipoyllysine-residue succinyltransferase] S-succinyldihydrolipoyllysine + CO2 (R01700, EC 1.2.4.2). Catalysed by 2-oxoglutarate dehydrogenase E1 component: MKQ68_17175.
Step 5: [Dihydrolipoyllysine-residue succinyltransferase] S-succinyldihydrolipoyllysine <=> Succinyl-CoA + Enzyme N6-(dihydrolipoyl)lysine. Succinyl-CoA + Enzyme N6-(dihydrolipoyl)lysine <=> CoA + [Dihydrolipoyllysine-residue succinyltransferase] S-succinyldihydrolipoyllysine (R02570, EC 2.3.1.61). Catalysed by 2-oxoglutarate dehydrogenase E2 component (dihydrolipoamide succinyltransferase): MKQ68_14560, odhB (MKQ68_17170).
Step 6: Enzyme N6-(dihydrolipoyl)lysine <=> Enzyme N6-(lipoyl)lysine. Enzyme N6-(dihydrolipoyl)lysine + NAD+ <=> Enzyme N6-(lipoyl)lysine + NADH + H+ (R07618, EC 1.8.1.4). Catalysed by dihydrolipoyl dehydrogenase: lpdA (MKQ68_03855).
* Alternative to steps 4-5: 2-Oxoglutarate <=> Succinyl-CoA. 2 Reduced ferredoxin + Succinyl-CoA + CO2 + 2 H+ <=> 2 Oxidized ferredoxin + 2-Oxoglutarate + CoA (R01197, EC 1.2.7.11, 1.2.7.3). Catalysed by 2-oxoglutarate/2-oxoacid ferredoxin oxidoreductase subunit alpha: MKQ68_19670; 2-oxoglutarate/2-oxoacid ferredoxin oxidoreductase subunit beta: MKQ68_20595.
Step 7: Succinyl-CoA <=> Succinate. ATP + Succinate + CoA <=> ADP + Orthophosphate + Succinyl-CoA (R00405, EC 6.2.1.5). Catalysed by succinyl-CoA synthetase alpha subunit: sucD (MKQ68_19405); succinyl-CoA synthetase beta subunit: sucC (MKQ68_16280). Alternatively: Succinyl-CoA + Acetate <=> Acetyl-CoA + Succinate (R10343, EC 2.8.3.18). Catalysed by succinyl-CoA:acetate CoA-transferase: MKQ68_09655.
Step 8: Succinate <=> Fumarate. Quinone + Succinate <=> Hydroquinone + Fumarate (R02164, EC 1.3.5.1). Catalysed by succinate dehydrogenase flavoprotein subunit: MKQ68_15925; succinate dehydrogenase iron-sulfur subunit: MKQ68_15920; succinate dehydrogenase cytochrome b subunit: MKQ68_15930.
Step 9: Fumarate <=> (S)-Malate. (S)-Malate <=> Fumarate + H2O (R01082, EC 4.2.1.2). Catalysed by fumarate hydratase, class II: fumC (MKQ68_24255).
Step 10: (S)-Malate => Oxaloacetate. (S)-Malate + NAD+ <=> Oxaloacetate + NADH + H+ (R00342, EC 1.1.1.37). Catalysed by malate dehydrogenase: mdh (MKQ68_01230). Alternatively: (S)-Malate + Quinone <=> Oxaloacetate + Hydroquinone (R00361, EC 1.1.5.4). Catalysed by malate dehydrogenase (quinone): MKQ68_03340.

Pyruvate oxidation, pyruvate => acetyl-CoA (module M00307, complete in this genome)
Step 1: Pyruvate + Thiamin diphosphate => 2-(alpha-Hydroxyethyl)thiamine diphosphate. Pyruvate + Thiamin diphosphate <=> 2-(alpha-Hydroxyethyl)thiamine diphosphate + CO2 (R00014, EC 1.2.4.1). Catalysed by pyruvate dehydrogenase E1 component subunit alpha: pdhA (MKQ68_08515); pyruvate dehydrogenase E1 component subunit beta: MKQ68_14730.
Step 2: 2-(alpha-Hydroxyethyl)thiamine diphosphate + Enzyme N6-(lipoyl)lysine <=> [Dihydrolipoyllysine-residue acetyltransferase] S-acetyldihydrolipoyllysine + Thiamin diphosphate (R03270, EC 1.2.4.1). Catalysed by pyruvate dehydrogenase E1 component subunit alpha: pdhA; pyruvate dehydrogenase E1 component subunit beta: MKQ68_14730.
Step 3: [Dihydrolipoyllysine-residue acetyltransferase] S-acetyldihydrolipoyllysine <=> Acetyl-CoA + Enzyme N6-(dihydrolipoyl)lysine. Acetyl-CoA + Enzyme N6-(dihydrolipoyl)lysine <=> CoA + [Dihydrolipoyllysine-residue acetyltransferase] S-acetyldihydrolipoyllysine (R02569, EC 2.3.1.12). Catalysed by pyruvate dehydrogenase E2 component (dihydrolipoyllysine-residue acetyltransferase): MKQ68_18235.
* Alternative to steps 1-3: Pyruvate => Acetyl-CoA. Pyruvate + CoA + NAD+ <=> Acetyl-CoA + CO2 + NADH + H+ (R00209, EC 1.2.1.104). Catalysed by pyruvate dehydrogenase E1 component subunit alpha: pdhA; pyruvate dehydrogenase E1 component subunit beta: MKQ68_14730; dihydrolipoyl dehydrogenase: lpdA; pyruvate dehydrogenase E2 component (dihydrolipoyllysine-residue acetyltransferase): MKQ68_18235. Alternatively: 2 Reduced ferredoxin + Acetyl-CoA + CO2 + 2 H+ <=> 2 Oxidized ferredoxin + Pyruvate + CoA (R01196, EC 1.2.7.11). Catalysed by 2-oxoglutarate/2-oxoacid ferredoxin oxidoreductase subunit alpha: MKQ68_19670; 2-oxoglutarate/2-oxoacid ferredoxin oxidoreductase subunit beta: MKQ68_20595.
Step 4: Enzyme N6-(dihydrolipoyl)lysine <=> Enzyme N6-(lipoyl)lysine. Reaction R07618 (lpdA), as in step 6 of module M00009.

Further reactions
* Oxaloacetate => Phosphoenolpyruvate. ATP + Oxaloacetate <=> ADP + Phosphoenolpyruvate + CO2 (R00341, EC 4.1.1.49). Catalysed by phosphoenolpyruvate carboxykinase (ATP): pckA (MKQ68_00210).
* Pyruvate => Oxaloacetate. ATP + Pyruvate + HCO3- <=> ADP + Orthophosphate + Oxaloacetate (R00344, EC 6.4.1.1). Catalysed by pyruvate carboxylase: MKQ68_08600.

Compounds on the reference map, across all species
Pyruvate; Acetyl-CoA; 2-Oxoglutarate; Oxaloacetate; Succinate; Thiamin diphosphate; Phosphoenolpyruvate; Succinyl-CoA; Fumarate; (S)-Malate; Citrate; Isocitrate; cis-Aconitate; 2-(alpha-Hydroxyethyl)thiamine diphosphate; Oxalosuccinate; 3-Carboxy-1-hydroxypropyl-ThPP; Enzyme N6-(lipoyl)lysine; Enzyme N6-(dihydrolipoyl)lysine; [Dihydrolipoyllysine-residue succinyltransferase] S-succinyldihydrolipoyllysine; [Dihydrolipoyllysine-residue acetyltransferase] S-acetyldihydrolipoyllysine

Modules complete in this genome
* Citrate cycle, first carbon oxidation, oxaloacetate => 2-oxoglutarate (M00010)
* Citrate cycle, second carbon oxidation, 2-oxoglutarate => oxaloacetate (M00011)
* Gluconeogenesis, oxaloacetate => fructose-6P (M00003)
* Citrate cycle (TCA cycle, Krebs cycle) (M00009)
* Pyruvate oxidation, pyruvate => acetyl-CoA (M00307)

Related pathways
* Glycolysis / Gluconeogenesis; Ascorbate and aldarate metabolism; Fatty acid biosynthesis; Fatty acid degradation; Oxidative phosphorylation; Arginine biosynthesis; Alanine, aspartate and glutamate metabolism; Valine, leucine and isoleucine degradation; Tyrosine metabolism; D-Amino acid metabolism; Glyoxylate and dicarboxylate metabolism
